D-glycero-D-manno-heptose 7-phosphate biosynthesis in Rodentibacter genomosp. 2

Class: Carbohydrate biosynthesis. Proteins placed by automatic annotation (unreviewed entries).

Sub-pathway: D-glycero-alpha-D-manno-heptose 7-phosphate and D-glycero-beta-D-manno-heptose 7-phosphate from sedoheptulose 7-phosphate
Step 1 of 1: D-sedoheptulose-7-phosphate isomerase (EC 5.3.1.28). Genes: gmhA (BKK55_01580, A0A1V3JQ23)
  2 D-sedoheptulose 7-phosphate = D-glycero-alpha-D-manno-heptose 7-phosphate + D-glycero-beta-D-manno-heptose 7-phosphate [RHEA:27489]
